Fatty acid beta-oxidation in Physeter macrocephalus

Class: Lipid metabolism. Proteins placed by automatic annotation (unreviewed entries).

Member: carnitine O-palmitoyltransferase (EC 2.3.1.21). Genes: CPT1B (A0A2Y9FAL3)
  (R)-carnitine + hexadecanoyl-CoA = O-hexadecanoyl-(R)-carnitine + CoA [RHEA:12661]
Member: enoyl-CoA hydratase (EC 4.2.1.17); long-chain-3-hydroxyacyl-CoA dehydrogenase (EC 1.1.1.211). Genes: HADHA (A0A2Y9EUD7)
  a (3S)-3-hydroxyacyl-CoA = a (2E)-enoyl-CoA + H2O [RHEA:16105]
  a 4-saturated-(3S)-3-hydroxyacyl-CoA = a (3E)-enoyl-CoA + H2O [RHEA:20724]
  (3S)-hydroxyhexadecanoyl-CoA + NAD(+) = 3-oxohexadecanoyl-CoA + NADH + H(+) [RHEA:31159]
  (3S)-hydroxydecanoyl-CoA + NAD(+) = 3-oxodecanoyl-CoA + NADH + H(+) [RHEA:31187]
  (3S)-hydroxyoctanoyl-CoA + NAD(+) = 3-oxooctanoyl-CoA + NADH + H(+) [RHEA:31195]
  (3S)-hydroxyhexadecanoyl-CoA = (2E)-hexadecenoyl-CoA + H2O [RHEA:31163]
  (3S)-3-hydroxydodecanoyl-CoA + NAD(+) = 3-oxododecanoyl-CoA + NADH + H(+) [RHEA:31179]
  (3S)-3-hydroxydodecanoyl-CoA = (2E)-dodecenoyl-CoA + H2O [RHEA:31075]
  (3S)-hydroxytetradecanoyl-CoA + NAD(+) = 3-oxotetradecanoyl-CoA + NADH + H(+) [RHEA:31167]
  (3S)-hydroxyoctanoyl-CoA = (2E)-octenoyl-CoA + H2O [RHEA:31199]
  1'-[1,2-di-(9Z,12Z-octadecadienoyl)-sn-glycero-3-phospho]-3'-[1-(9Z,12Z-octadecadienoyl)-sn-glycero-3-phospho]-glycerol + (9Z,12Z)-octadecadienoyl-CoA = 1',3'-bis-[1,2-di-(9Z,12Z-octadecadienoyl)-sn-glycero-3-phospho]-glycerol + CoA [RHEA:43672]
  a long-chain (3S)-3-hydroxy fatty acyl-CoA + NAD(+) = a long-chain 3-oxo-fatty acyl-CoA + NADH + H(+) [RHEA:52656]
  1'-[1,2-di-(9Z,12Z-octadecadienoyl)-sn-glycero-3-phospho]-3'-[1-(9Z,12Z-octadecadienoyl)-sn-glycero-3-phospho]-glycerol + (9Z)-octadecenoyl-CoA = 1'-[1,2-di-(9Z,12Z-octadecadienoyl)-sn-glycero-3-phospho]-3'-[1-(9Z,12Z-octadecadienoyl)-2-(9Z-octadecenoyl)-sn-glycero-3-phospho]-glycerol + CoA [RHEA:43676]
  1'-[1,2-di-(9Z,12Z-octadecadienoyl)-sn-glycero-3-phospho]-3'-[1-(9Z,12Z-octadecadienoyl)-sn-glycero-3-phospho]-glycerol + hexadecanoyl-CoA = 1'-[1,2-di-(9Z,12Z-octadecadienoyl)-sn-glycero-3-phospho]-3'-[1-(9Z,12Z-octadecadienoyl)-2-hexadecanoyl-sn-glycero-3-phospho]-glycerol + CoA [RHEA:43680]
Member: carnitine O-octanoyltransferase (EC 2.3.1.137). Genes: CROT (A0A2Y9TCB6)
  octanoyl-CoA + (R)-carnitine = O-octanoyl-(R)-carnitine + CoA [RHEA:17177]
  4,8-dimethylnonanoyl-CoA + (R)-carnitine = O-4,8-dimethylnonanoyl-(R)-carnitine + CoA [RHEA:44860]
Member: 3-hydroxyacyl-CoA dehydrogenase (EC 1.1.1.35); enoyl-CoA hydratase (EC 4.2.1.17); Delta(3)-Delta(2)-enoyl-CoA isomerase (EC 5.3.3.8). Genes: EHHADH (A0A2Y9FET1)
  a (3S)-3-hydroxyacyl-CoA + NAD(+) = a 3-oxoacyl-CoA + NADH + H(+) [RHEA:22432]
  a 4-saturated-(3S)-3-hydroxyacyl-CoA = a (3E)-enoyl-CoA + H2O [RHEA:20724]
  a (3E)-enoyl-CoA = a 4-saturated (2E)-enoyl-CoA [RHEA:45228]
  a (3Z)-enoyl-CoA = a 4-saturated (2E)-enoyl-CoA [RHEA:45900]
  (3S)-hydroxyhexadecanoyl-CoA + NAD(+) = 3-oxohexadecanoyl-CoA + NADH + H(+) [RHEA:31159]
  (3S)-hydroxyhexanoyl-CoA = (2E)-hexenoyl-CoA + H2O [RHEA:30547]
  (3S)-hydroxydecanoyl-CoA = (2E)-decenoyl-CoA + H2O [RHEA:31191]
  (3S)-hydroxydecanoyl-CoA + NAD(+) = 3-oxodecanoyl-CoA + NADH + H(+) [RHEA:31187]
  (3E)-decenoyl-CoA = (2E)-decenoyl-CoA [RHEA:45752]
  (3E)-hexenoyl-CoA = (2E)-hexenoyl-CoA [RHEA:45736]
  (3S)-hydroxyhexadecanoyl-CoA = (2E)-hexadecenoyl-CoA + H2O [RHEA:31163]
  (3Z)-hexenoyl-CoA = (2E)-hexenoyl-CoA [RHEA:45748]
  (3E,5Z)-tetradecadienoyl-CoA = (2E,5Z)-tetradecadienoyl-CoA [RHEA:47464]
  (3E,5Z)-octadienoyl-CoA = (2E,5Z)-octadienoyl-CoA [RHEA:49932]
  (3S)-hydroxyhexadecanedioyl-CoA + NAD(+) = 3-oxohexadecanedioyl-CoA + NADH + H(+) [RHEA:40267]
  (2E)-hexadecenedioyl-CoA + H2O = (3S)-hydroxyhexadecanedioyl-CoA [RHEA:40259]
  (2S,3S)-3-hydroxy-2-methylbutanoyl-CoA = (2E)-2-methylbut-2-enoyl-CoA + H2O [RHEA:31119]
Member: 3-hydroxyacyl-CoA dehydrogenase (EC 1.1.1.35); enoyl-CoA hydratase (EC 4.2.1.17); Delta(3)-Delta(2)-enoyl-CoA isomerase (EC 5.3.3.8). Genes: EHHADH (A0A2Y9FCP1)
  a (3S)-3-hydroxyacyl-CoA + NAD(+) = a 3-oxoacyl-CoA + NADH + H(+) [RHEA:22432]
  a 4-saturated-(3S)-3-hydroxyacyl-CoA = a (3E)-enoyl-CoA + H2O [RHEA:20724]
  a (3E)-enoyl-CoA = a 4-saturated (2E)-enoyl-CoA [RHEA:45228]
  a (3Z)-enoyl-CoA = a 4-saturated (2E)-enoyl-CoA [RHEA:45900]
  (3S)-hydroxyhexadecanoyl-CoA + NAD(+) = 3-oxohexadecanoyl-CoA + NADH + H(+) [RHEA:31159]
  (3S)-hydroxyhexanoyl-CoA = (2E)-hexenoyl-CoA + H2O [RHEA:30547]
  (3S)-hydroxydecanoyl-CoA = (2E)-decenoyl-CoA + H2O [RHEA:31191]
  (3S)-hydroxydecanoyl-CoA + NAD(+) = 3-oxodecanoyl-CoA + NADH + H(+) [RHEA:31187]
  (3E)-decenoyl-CoA = (2E)-decenoyl-CoA [RHEA:45752]
  (3E)-hexenoyl-CoA = (2E)-hexenoyl-CoA [RHEA:45736]
  (3S)-hydroxyhexadecanoyl-CoA = (2E)-hexadecenoyl-CoA + H2O [RHEA:31163]
  (3E,5Z)-tetradecadienoyl-CoA = (2E,5Z)-tetradecadienoyl-CoA [RHEA:47464]
  (3Z)-hexenoyl-CoA = (2E)-hexenoyl-CoA [RHEA:45748]
  (3E,5Z)-octadienoyl-CoA = (2E,5Z)-octadienoyl-CoA [RHEA:49932]
  (3S)-hydroxyhexadecanedioyl-CoA + NAD(+) = 3-oxohexadecanedioyl-CoA + NADH + H(+) [RHEA:40267]
  (2S,3S)-3-hydroxy-2-methylbutanoyl-CoA = (2E)-2-methylbut-2-enoyl-CoA + H2O [RHEA:31119]
  (2E)-hexadecenedioyl-CoA + H2O = (3S)-hydroxyhexadecanedioyl-CoA [RHEA:40259]
Member: 3-hydroxyacyl-CoA dehydrogenase (EC 1.1.1.35); enoyl-CoA hydratase (EC 4.2.1.17); Delta(3)-Delta(2)-enoyl-CoA isomerase (EC 5.3.3.8). Genes: EHHADH (A0A2Y9FCR8)
  a (3S)-3-hydroxyacyl-CoA + NAD(+) = a 3-oxoacyl-CoA + NADH + H(+) [RHEA:22432]
  a 4-saturated-(3S)-3-hydroxyacyl-CoA = a (3E)-enoyl-CoA + H2O [RHEA:20724]
  a (3E)-enoyl-CoA = a 4-saturated (2E)-enoyl-CoA [RHEA:45228]
  a (3Z)-enoyl-CoA = a 4-saturated (2E)-enoyl-CoA [RHEA:45900]
  (3S)-hydroxyhexadecanoyl-CoA + NAD(+) = 3-oxohexadecanoyl-CoA + NADH + H(+) [RHEA:31159]
  (3S)-hydroxyhexanoyl-CoA = (2E)-hexenoyl-CoA + H2O [RHEA:30547]
  (3S)-hydroxydecanoyl-CoA = (2E)-decenoyl-CoA + H2O [RHEA:31191]
  (3S)-hydroxydecanoyl-CoA + NAD(+) = 3-oxodecanoyl-CoA + NADH + H(+) [RHEA:31187]
  (3E)-decenoyl-CoA = (2E)-decenoyl-CoA [RHEA:45752]
  (3E)-hexenoyl-CoA = (2E)-hexenoyl-CoA [RHEA:45736]
  (3S)-hydroxyhexadecanoyl-CoA = (2E)-hexadecenoyl-CoA + H2O [RHEA:31163]
  (3E,5Z)-tetradecadienoyl-CoA = (2E,5Z)-tetradecadienoyl-CoA [RHEA:47464]
  (3E,5Z)-octadienoyl-CoA = (2E,5Z)-octadienoyl-CoA [RHEA:49932]
  (3Z)-hexenoyl-CoA = (2E)-hexenoyl-CoA [RHEA:45748]
  (3S)-hydroxyhexadecanedioyl-CoA + NAD(+) = 3-oxohexadecanedioyl-CoA + NADH + H(+) [RHEA:40267]
  (2S,3S)-3-hydroxy-2-methylbutanoyl-CoA = (2E)-2-methylbut-2-enoyl-CoA + H2O [RHEA:31119]
  (2E)-hexadecenedioyl-CoA + H2O = (3S)-hydroxyhexadecanedioyl-CoA [RHEA:40259]
Member: 3-hydroxyacyl-CoA dehydrogenase (EC 1.1.1.35); enoyl-CoA hydratase (EC 4.2.1.17); Delta(3)-Delta(2)-enoyl-CoA isomerase (EC 5.3.3.8). Genes: EHHADH (A0A2Y9FD47)
  a (3S)-3-hydroxyacyl-CoA + NAD(+) = a 3-oxoacyl-CoA + NADH + H(+) [RHEA:22432]
  a 4-saturated-(3S)-3-hydroxyacyl-CoA = a (3E)-enoyl-CoA + H2O [RHEA:20724]
  a (3E)-enoyl-CoA = a 4-saturated (2E)-enoyl-CoA [RHEA:45228]
  a (3Z)-enoyl-CoA = a 4-saturated (2E)-enoyl-CoA [RHEA:45900]
  (3S)-hydroxyhexadecanoyl-CoA + NAD(+) = 3-oxohexadecanoyl-CoA + NADH + H(+) [RHEA:31159]
  (3S)-hydroxyhexanoyl-CoA = (2E)-hexenoyl-CoA + H2O [RHEA:30547]
  (3S)-hydroxydecanoyl-CoA = (2E)-decenoyl-CoA + H2O [RHEA:31191]
  (3S)-hydroxydecanoyl-CoA + NAD(+) = 3-oxodecanoyl-CoA + NADH + H(+) [RHEA:31187]
  (3E)-decenoyl-CoA = (2E)-decenoyl-CoA [RHEA:45752]
  (3E)-hexenoyl-CoA = (2E)-hexenoyl-CoA [RHEA:45736]
  (3S)-hydroxyhexadecanoyl-CoA = (2E)-hexadecenoyl-CoA + H2O [RHEA:31163]
  (3E,5Z)-tetradecadienoyl-CoA = (2E,5Z)-tetradecadienoyl-CoA [RHEA:47464]
  (3E,5Z)-octadienoyl-CoA = (2E,5Z)-octadienoyl-CoA [RHEA:49932]
  (3Z)-hexenoyl-CoA = (2E)-hexenoyl-CoA [RHEA:45748]
  (3S)-hydroxyhexadecanedioyl-CoA + NAD(+) = 3-oxohexadecanedioyl-CoA + NADH + H(+) [RHEA:40267]
  (2E)-hexadecenedioyl-CoA + H2O = (3S)-hydroxyhexadecanedioyl-CoA [RHEA:40259]
  (2S,3S)-3-hydroxy-2-methylbutanoyl-CoA = (2E)-2-methylbut-2-enoyl-CoA + H2O [RHEA:31119]
Member: enoyl-CoA hydratase 2 (EC 4.2.1.119); (3R)-hydroxyacyl-CoA dehydrogenase (EC 1.1.1.n12); 3alpha,7alpha,12alpha-trihydroxy-5beta-cholest-24-enoyl-CoA hydratase (EC 4.2.1.107). Genes: HSD17B4 (A0A2Y9FBR2)
  a (3R)-3-hydroxyacyl-CoA = a (2E)-enoyl-CoA + H2O [RHEA:26526]
  a (3R)-3-hydroxyacyl-CoA + NAD(+) = a 3-oxoacyl-CoA + NADH + H(+) [RHEA:32711]
  (3R)-hydroxyoctanoyl-CoA + NAD(+) = 3-oxooctanoyl-CoA + NADH + H(+) [RHEA:40191]
  (3R)-hydroxyhexadecanoyl-CoA + NAD(+) = 3-oxohexadecanoyl-CoA + NADH + H(+) [RHEA:40243]
  (3R)-3-hydroxydecanoyl-CoA = (2E)-decenoyl-CoA + H2O [RHEA:45992]
  (2E)-octenoyl-CoA + H2O = (3R)-hydroxyoctanoyl-CoA [RHEA:40187]
  (3R)-hydroxyhexadecanoyl-CoA = (2E)-hexadecenoyl-CoA + H2O [RHEA:39159]
  (2E)-hexadecenedioyl-CoA + H2O = (3R)-hydroxyhexadecanedioyl-CoA [RHEA:40255]
  (24R,25R)-3alpha,7alpha,12alpha,24-tetrahydroxy-5beta-cholestan-26-oyl-CoA + NAD(+) = 3alpha,7alpha,12alpha-trihydroxy-24-oxo-5beta-cholestan-26-oyl-CoA + NADH + H(+) [RHEA:47088]
  (24R,25R)-3alpha,7alpha,12alpha,24-tetrahydroxy-5beta-cholestan-26-oyl-CoA = (24E)-3alpha,7alpha,12alpha-trihydroxy-5beta-cholest-24-en-26-oyl-CoA + H2O [RHEA:18933]
  (3R)-3-hydroxydecanoyl-CoA + NAD(+) = 3-oxodecanoyl-CoA + NADH + H(+) [RHEA:45832]
  (3R)-hydroxyhexadecanedioyl-CoA + NAD(+) = 3-oxohexadecanedioyl-CoA + NADH + H(+) [RHEA:40263]
Member. Genes: ECH1 (A0A2Y9F5Q1)
  (3E,5Z)-octadienoyl-CoA = (2E,4E)-octadienoyl-CoA [RHEA:45244]
  (3E,5Z,8Z,11Z,14Z)-eicosapentaenoyl-CoA = (2E,4E,8Z,11Z,14Z)-eicosapentaenoyl-CoA [RHEA:45224]
